KBase model GCF_000317795.1: Propanoate metabolism
Organism: Caldisphaera lagunensis DSM 15908
9 reactions and 11 genes.
The model file names no subsystems; reactions are grouped by the subsystem or pathway that their identifiers have in BiGG, VMH, KEGG or MetaCyc, so a group may be only a fragment of its pathway.

1. 2-Methyl-3-oxopropanoate:NAD+ oxidoreductase (CoA-propanoylating) (rxn00671_c0), EC 1.2.1.27
   NAD + CoA + 3-Oxo-2-methylpropanoate <-> NADH + CO2 + Propionyl-CoA  (cytosol)
   Genes: CALAG_RS00895

2. propanoyl-CoA:oxaloacetate C-propanoyltransferase (thioester-hydrolysing, 1-carboxyethyl-forming) (rxn00679_c0), EC 2.3.3.5, 4.1.3.31
   H2O + Oxaloacetate + Propionyl-CoA -> CoA + H+ + 2-Methylcitrate  (cytosol)
   Genes: CALAG_RS04305

3. 2-Hydroxybutane-1,2,3-tricarboxylate hydro-lyase (rxn03060_c0), EC 4.2.1.79
   2-Methylcitrate <-> H2O + cis-2-Methylaconitate  (cytosol)
   Genes: CALAG_RS02400

4. Propanoate:CoA ligase (ADP-forming) (rxn00669_c0), EC 6.2.1.13
   ATP + CoA + Propionate <-> ADP + Phosphate + Propionyl-CoA  (cytosol)
   Genes: CALAG_RS03690 and CALAG_RS07540 and acs [CALAG_RS03935] and CALAG_RS00290 and CALAG_RS00610 and CALAG_RS00605

5. (2S,3R)-3-hydroxybutane-1,2,3-tricarboxylate pyruvate-lyase (succinate-forming) (rxn00289_c0), EC 4.1.3.30
   Methylisocitrate <-> Pyruvate + Succinate  (cytosol)
   Genes: prpB [CALAG_RS07490]

6. ATP:propanoate adenylyltransferase (rxn00986_c0), EC 6.2.1.1, 6.2.1.17
   PPi + Propionyladenylate -> ATP + Propionate  (cytosol)
   Genes: CALAG_RS03690 and CALAG_RS07540 and acs [CALAG_RS03935] and CALAG_RS00290 and CALAG_RS00610 and CALAG_RS00605

7. Propionyladenylate:CoA propionyltransferase (rxn00675_c0), EC 6.2.1.1, 6.2.1.17
   CoA + Propionyladenylate -> AMP + H+ + Propionyl-CoA  (cytosol)
   Genes: CALAG_RS03690 and CALAG_RS07540 and acs [CALAG_RS03935] and CALAG_RS00290 and CALAG_RS00610 and CALAG_RS00605

8. Acetoacetyl-CoA:acetate CoA-transferase (rxn00990_c0), EC 2.8.3.-, 2.8.3.8
   Acetate + Acetoacetyl-CoA <-> Acetyl-CoA + Acetoacetate  (cytosol)
   Genes: CALAG_RS00055

9. propanoyl-CoA:formate C-propanoyltransferase (rxn04794_c0), EC 2.3.1.-, 2.3.1.54
   CoA + 2-Oxobutyrate -> Formate + Propionyl-CoA  (cytosol)

Genes: CALAG_RS00895, CALAG_RS04305, prpB, CALAG_RS03690, CALAG_RS07540, acs, CALAG_RS00290, CALAG_RS00610, CALAG_RS00605, CALAG_RS02400, CALAG_RS00055